Other types of O-glycan biosynthesis - Anoplopoma fimbria (sablefish)
KEGG pathway afb00514
Organism: Anoplopoma fimbria (sablefish) (Eukaryotes > Animals > Fishes > other Teleostei)
Derived from the reference map by orthology, which does not show that the pathway is active here.
Class: Metabolism > Glycan biosynthesis and metabolism

O-linked glycosylation is the attachment of monosaccharides to the hydroxyl groups of amino acids, mostly serine and threonine, and is found in eukaryotes, archaea and bacteria. O-glycans exhibit diverse types of modifications where the innermost monosaccharide is N-acetylgalactosamine (map00512), mannose in mammals (map00515), and others (this map) including N-acetylglucosamine, fucose, glucose, galactose, mannose in yeast and arabinose in plants.

Reactions
UDP-alpha-D-galactose + Procollagen 5-hydroxy-L-lysine <=> UDP + 5-(D-Galactosyloxy)-L-lysine-procollagen (R03380, EC 2.4.1.50). Catalysed by collagen beta-1,O-galactosyltransferase: colgalt2b (129094581), colgalt1b (129095790), colgalt1a (129098863), cercam (129102225); lysyl hydroxylase/galactosyltransferase/glucosyltransferase: plod3 (129093099).
UDP-glucose + 5-(D-Galactosyloxy)-L-lysine-procollagen <=> UDP + 1,2-D-Glucosyl-5-D-(galactosyloxy)-L-lysine-procollagen (R04491, EC 2.4.1.66). Catalysed by lysyl hydroxylase/galactosyltransferase/glucosyltransferase: plod3.
UDP-N-acetyl-D-galactosamine + [Protein]-L-serine <=> UDP + Tn antigen (R05907, EC 2.4.1.41). Catalysed by polypeptide N-acetylgalactosaminyltransferase: galnt17 (129094117), galnt7 (129096158), galnt4 (129097161), galnt12 (129097393), 129097486, galnt2 (129099191), 129099502, galnt6 (129099797), galnt9 (129101359), galnt16 (129103560), galnt3 (129104416), galnt18b (129104449), 129104618, galnt13 (129104761), galnt14 (129107541), 129107923, 129107956, 129108233, galnt1 (129109430), galnt11 (129110748), 129112834, 129112836, 129113582, 129113709.
UDP-D-galactose + Tn antigen <=> UDP + Thomsen-Friedenreich antigen (R05908, EC 2.4.1.122). Catalysed by glycoprotein-N-acetylgalactosamine 3-beta-galactosyltransferase: c1galt1a (129096771), c1galt1la (129100085), c1galt1lb (129105587); C1GALT1-specific chaperone 1: c1galt1c1 (129090068).
Dolichyl phosphate D-mannose + [Protein]-L-serine <=> Dolichyl phosphate + G13027 (R07620, EC 2.4.1.109). Catalysed by dolichyl-phosphate-mannose-protein mannosyltransferase: pomt1 (129101449), pomt2 (129103537).
UDP-D-xylose + G13051 <=> UDP + G03532 (R09290, EC 2.4.2.42). Catalysed by UDP-D-xylose:beta-D-glucoside alpha-1,3-D-xylosyltransferase: gxylt2 (129105772), 129108259, gxylt1b (129112553).
GDP-L-fucose + [Protein]-L-serine <=> GDP + G13052 (R09295, EC 2.4.1.221). Catalysed by peptide-O-fucosyltransferase: pofut1 (129099898), pofut2 (129104662).
UDP-N-acetyl-D-glucosamine + G13052 <=> UDP + G13053 (R09296, EC 2.4.1.222). Catalysed by fringe: rfng (129093196), mfng (129095550), 129095864, lfng (129098334).
CMP-N-acetylneuraminate + G13054 <=> CMP + G05914 (R09297, EC 2.4.3.6). Catalysed by N-acetyllactosaminide alpha-2,3-sialyltransferase (sialyltransferase 6): st3gal3a (129089040), st3gal3b (129111405).
CMP-N-acetylneuraminate + G13054 <=> CMP + G10982 (R09298, EC 2.4.3.1). Catalysed by beta-galactoside alpha-2,6-sialyltransferase (sialyltransferase 1): st6gal1 (129113980); beta-galactoside alpha-2,6-sialyltransferase (sialyltransferase 2): st6gal2a (129104293), 129111992, 129116504.
UDP-D-galactose + G13053 <=> UDP + G13054 (R09299, EC 2.4.1.-). Catalysed by beta-1,4-galactosyltransferase 1: b4galt1l (129090102), 129111123; beta-1,4-galactosyltransferase 2: b4galt2 (129089120); beta-1,4-galactosyltransferase 3: b4galt3 (129099787), si:dkey-199f5.8 (129109680).
UDP-N-acetyl-D-glucosamine + [Protein]-L-serine <=> UDP + G12573 (R09304, EC 2.4.1.255). Catalysed by protein O-GlcNAc transferase: ogt.1 (129090603); EGF domain-specific O-GlcNAc transferase: eogt (129106063).
UDP-D-glucose + [Protein]-L-serine <=> UDP + G13051 (R09315, EC 2.4.1.376). Catalysed by EGF-domain serine glucosyl/xylosyltransferase: poglut1 (129111879).
UDP-D-glucose + G13052 <=> UDP + G10981 (R09316, EC 2.4.1.-). Catalysed by UDP-glucose:O-linked fucose beta-1,3-glucosyltransferase: b3glcta (129090628), b3glctb (129113421).
UDP-D-xylose + G03532 <=> UDP + G10913 (R12637, EC 2.4.2.62). Catalysed by xylosyl alpha-1,3-xylosyltransferase: xxylt1 (129094804).

Other genes on the map
pofut4 (129089826): peptide-O-fucosyltransferase [K11257; EC 2.4.1.221]
